Cysteine and methionine metabolism in unclassified Lachnospiraceae (metagenomic species pangenome msp_0433)
Subsystem of Gut microbiome atlas model msp_0433, a genome-scale metabolic model of unclassified Lachnospiraceae (metagenomic species pangenome msp_0433). It holds 36 reactions.
The model file names no subsystems; reactions are grouped by the subsystem or pathway that their identifiers have in BiGG, VMH, KEGG or MetaCyc, so a group may be only a fragment of its pathway.

1. serine O-acetyltransferase, EC 2.3.1.30
   Acetyl-CoA + L-Serine → CoA + O-Acetyl-L-serine  (cytosol)

2. O3-Acetyl-L-serine acetate-lyase (adding hydrogen sulfide), EC 2.5.1.47, 2.5.1.65, 4.2.99.8
   H2S + O-Acetyl-L-serine → Acetate + H+ + L-Cysteine  (cytosol)

3. O-Acetyl-L-homoserine succinate-lyase (adding cysteine), EC 2.5.1.49, 4.2.99.9
   L-Cysteine + O-Acetyl-L-homoserine ⇌ Acetate + Cystathionine  (cytosol)

4. L-Cysteine L-homocysteine-lyase (deaminating), EC 4.1.99.1, 4.4.1.1, 4.4.1.8
   H2O + L-Cysteine → NH3 + Pyruvate + H2S  (cytosol)

5. L-Cystine Lysteine-lyase (deaminating), EC 4.4.1.1, 4.4.1.8
   H2O + L-Cystine ⇌ NH3 + Pyruvate + Thiocysteine  (cytosol)

6. 3-sulfolactate bisulfite-lyase, EC 4.4.1.24
   3-Sulfolactate ⇌ Pyruvate + Sulfite  (cytosol)

7. O-Acetyl-L-homoserine acetate-lyase (adding methanethiol), EC 2.5.1.49, 4.2.99.8, 4.2.99.10
   H2S + O-Acetyl-L-homoserine → Acetate + H+ + Homocysteine  (cytosol)

8. S-Adenosyl-L-methionine:L-homocysteine S-methyltransferase, EC 2.1.1.10
   S-Adenosyl-L-methionine + Homocysteine → S-Adenosyl-homocysteine + L-Methionine + H+  (cytosol)

9. S-Adenosyl-L-homocysteine homocysteinylribohydrolase, EC 3.2.2.9
   H2O + S-Adenosyl-homocysteine ⇌ Adenine + S-Ribosylhomocysteine  (cytosol)

10. Methylthioadenosine methylthioribohydrolase, EC 3.2.2.16, 3.2.2.9
   H2O + 5-Methylthioadenosine ⇌ Adenine + 5-Methylthio-D-ribose  (cytosol)

11. 5'-Methylthioadenosine:orthophosphate, EC 2.4.2.28
   Phosphate + H+ + 5-Methylthioadenosine ⇌ Adenine + methylthioribose-1-phosphate  (cytosol)

12. 5-Methylthio-5-deoxy-D-ribose-1-phosphate ketol-isomerase, EC 5.3.1.23
   methylthioribose-1-phosphate ⇌ methylthioribulose-1-phosphate  (cytosol)

13. S-Methyl-5-thio-D-ribulose-1-phosphate hydro-lyase, EC 4.2.1.109
   methylthioribulose-1-phosphate → H2O + 2,3-diketo5-methylthio-1-phosphopentane  (cytosol)

14. 2,3-diketo-5-methylthiopentyl-1-phosphate enolase, EC 3.1.3.77
   2,3-diketo5-methylthio-1-phosphopentane ⇌ H+ + 2-Hydroxy-3-keto-5-methylthiopentenyl-1-phosphate  (cytosol)

15. 2-hydroxy-3-keto-5-methylthiopentenyl-1-phosphate phophatase, EC 3.1.3.77
   H2O + 2-Hydroxy-3-keto-5-methylthiopentenyl-1-phosphate → Phosphate + H+ + 1,2-dihydroxy-3-keto-5-methylthiopentene  (cytosol)

16. 1,2-dihydroxy-5-(methylthio)pent-1-en-3-one:oxygen oxidoreductase, EC 1.13.11.54
   O2 + 1,2-dihydroxy-3-keto-5-methylthiopentene → Formate + H+ + 4-methylthio 2-oxobutyrate  (cytosol)

17. 2-keto-4-methylthiobutyrate transamination, EC 2.6.1.5, 2.6.1.57
   L-Glutamate + 4-methylthio 2-oxobutyrate ⇌ 2-Oxoglutarate + L-Methionine  (cytosol)

18. L-Cysteine:2-oxoglutarate aminotransferase, EC 2.6.1.3, 2.6.1.1
   2-Oxoglutarate + L-Cysteine ⇌ L-Glutamate + Mercaptopyruvate  (cytosol)

19. L-Cysteate:2-oxoglutarate aminotransferase, EC 2.6.1.1
   2-Oxoglutarate + L-Cysteate ⇌ L-Glutamate + 3-Sulfopyruvate  (cytosol)

20. 3-Sulfino-L-alanine:2-oxoglutarate aminotransferase, EC 2.6.1.1
   L-Glutamate + 3-Sulfinopyruvate → 2-Oxoglutarate + 3-Sulfinoalanine  (cytosol)

21. 3-Mercaptolactate:NAD+ oxidoreductase, EC 1.1.1.27
   NADH + H+ + Mercaptopyruvate → NAD + 3-Mercaptolactate  (cytosol)

22. ATP:L-methione S-adenosyltransferase, EC 2.5.1.6
   H2O + ATP + L-Methionine ⇌ Phosphate + PPi + S-Adenosyl-L-methionine  (cytosol)

23. S-Adenosyl-L-methionine carboxy-lyase, EC 4.1.1.50
   S-Adenosyl-L-methionine + H+ → CO2 + S-Adenosylmethioninamine  (cytosol)

24. S-Adenosylmethioninamine:putrescine 3-aminopropyltransferase, EC 2.5.1.16
   Putrescine + S-Adenosylmethioninamine → H+ + 5-Methylthioadenosine + Spermidine  (cytosol)

25. S-Adenosylmethioninamine:putrescine 3-aminopropyltransferase, EC 2.5.1.16, 2.5.1.22
   Spermidine + S-Adenosylmethioninamine → H+ + 5-Methylthioadenosine + Spermine  (cytosol)

26. S-Adenosyl-L-methionine:DNA (cytosine-5-)-methyltransferase, EC 2.1.1.37
   S-Adenosyl-L-methionine + DNA cytosine → S-Adenosyl-homocysteine + H+ + DNA 5-methylcytosine  (cytosol)

27. L-Methionine methanethiol-lyase (deaminating), EC 4.4.1.11
   H2O + L-Methionine ⇌ NH3 + 2-Oxobutyrate + MTTL  (cytosol)

28. 5-Methyltetrahydrofolate:L-homocysteine S-methyltransferase, EC 2.1.1.13, 2.1.1.14
   5-Methyltetrahydrofolate + Homocysteine → L-Methionine + Tetrahydrofolate  (cytosol)

29. 5-Methyltetrahydropteroyltri-L-glutamate:L-homocysteine, EC 2.1.1.14
   5-Methyltetrahydropteroyltri-L-glutamate + Homocysteine → L-Methionine + Tetrahydropteroyltri-L-glutamate  (cytosol)

30. O-Succinyl-L-homoserine succinate-lyase (adding cysteine), EC 2.5.1.48, 4.2.99.9, 2.5.1.-
   H2S + O-Succinyl-L-homoserine → Succinate + H+ + Homocysteine  (cytosol)

31. L-Serine hydro-lyase (deaminating), EC 4.3.1.17
   L-Serine ⇌ H2O + Dehydroalanine  (cytosol)

32. Acetyl-CoA:L-homoserine O-acetyltransferase, EC 2.3.1.31
   Acetyl-CoA + L-Homoserine → CoA + O-Acetyl-L-homoserine  (cytosol)

33. O-Acetyl-L-homoserine acetate-lyase (adding methanethiol), EC 2.5.1.49
   H2S2O3 + O-Acetyl-L-homoserine + trdrd → Acetate + Sulfite + Homocysteine + trdox  (cytosol)

34. Succinyl-CoA:L-homoserine O-succinyltransferase, EC 2.3.1.46
   Succinyl-CoA + L-Homoserine → CoA + O-Succinyl-L-homoserine  (cytosol)

35. O-Succinyl-L-homoserine succinate-lyase (adding cysteine), EC 2.5.1.48, 4.2.99.9
   H2O + O-Succinyl-L-homoserine → NH3 + Succinate + H+ + 2-Oxobutyrate  (cytosol)

36. L-methionine:oxidized-thioredoxin S-oxidoreductase, EC 1.8.4.13, 1.8.4.14
   L-Methionine S-oxide + trdrd → H2O + L-Methionine + trdox  (cytosol)